A KEGG organism pathway
Organism: Petaurus breviceps papuanus (sugar glider) (Eukaryotes > Animals > Mammals > other Metatheria)
Derived from the reference map by orthology, which does not show that the pathway is active here.

Reactions
- Caffeine => 1,7-Dimethylxanthine. Caffeine + NADPH + Oxygen + H+ <=> 1,7-Dimethylxanthine + NADP+ + Formaldehyde + H2O (R07939, EC 1.14.14.1). Catalysed by cytochrome P450 family 1 subfamily A2: CYP1A2 (138148684).
- 1-Methylxanthine => 1-Methyluric acid. 1-Methylxanthine + H2O + Oxygen <=> 1-Methyluric acid + Hydrogen peroxide (R07942, EC 1.17.3.2). Catalysed by xanthine dehydrogenase/oxidase: XDH (138176447).
- 1,3,7-Trimethyluric acid => 3,6,8-Trimethylallantoin. 1,3,7-Trimethyluric acid + Oxygen + 2 H2O <=> 3,6,8-Trimethylallantoin + CO2 + Hydrogen peroxide (R07981, EC 1.7.3.3). Catalysed by urate oxidase: 138166099.
- 1,7-Dimethylxanthine <=> 5-Acetylamino-6-formylamino-3-methyluracil (R07940, EC 2.3.1.5). Catalysed by arylamine N-acetyltransferase: 138149217.
- 1,7-Dimethylxanthine <=> 1-Methylxanthine (R07943, EC 1.14.14.1). Catalysed by cytochrome P450 family 1 subfamily A2: CYP1A2.
- 1,7-Dimethylxanthine <=> 1,7-Dimethyluric acid (R07945, EC 1.14.14.1). Catalysed by cytochrome P450 family 1 subfamily A2: CYP1A2.
- 1,7-Dimethylxanthine => 1,7-Dimethyluric acid. 1,7-Dimethylxanthine + Oxygen + H2O <=> 1,7-Dimethyluric acid + Hydrogen peroxide (R07977, EC 1.17.3.2). Catalysed by xanthine dehydrogenase/oxidase: XDH.
- Theobromine => 3,7-Dimethyluric acid. Theobromine + H2O + Oxygen <=> 3,7-Dimethyluric acid + Hydrogen peroxide (R07978, EC 1.17.3.2). Catalysed by xanthine dehydrogenase/oxidase: XDH.
- 7-Methylxanthine => 7-Methyluric acid. 7-Methylxanthine + Oxygen + H2O <=> 7-Methyluric acid + Hydrogen peroxide (R07979, EC 1.17.3.2). Catalysed by xanthine dehydrogenase/oxidase: XDH.

Name of this pathway: Caffeine metabolism - Petaurus breviceps papuanus (sugar glider)
KEGG pathway pbrv00232
Class: Metabolism > Biosynthesis of other secondary metabolites
